Pathway: Cationic antimicrobial peptide (CAMP) resistance - Mixta gaviniae
KEGG pathway pgz01503
Organism: Mixta gaviniae (Prokaryotes > Bacteria > Enterobacteria > Mixta)
Derived from the reference map by orthology, which does not show that the pathway is active here.
Class: Human Diseases > Drug resistance: antimicrobial

## Interactions and regulation (reference wiring, genes placed by orthology)
* Key: -> activation, -| inhibition, => induced expression, =| repressed expression, --- binding, -+- dissociation, ..> indirect effect, -/- lost interaction, ... state change.
* C18G peptide -> C2E15_08490 [phoQ]
* C2E15_08490 [phoQ] -> C2E15_08495 [phoP]
* C2E15_09040 [prtC] -| LL-37
* C2E15_02685 [basS] -> C2E15_02690 [basR]
* C2E15_02690 [basR] => C2E15_09910 [eptA]
* C2E15_11090 [sapA] --- C2E15_11095 [sapB]
* C2E15_20715 [cpxA] -> C2E15_20710 [cpxR]
* C2E15_20710 [cpxR] => amiC/C2E15_15495 [amiABC]/C2E15_18640 [amiABC]; C2E15_09815 [ldtA_B_C_E]; C2E15_04710 [degP]; C2E15_21045 [dsbA]; C2E15_10615 [marA]
* C2E15_10615 [marA] => C2E15_06005 [acrA]; C2E15_06000 [acrB]; C2E15_17835 [tolC]
* C2E15_11105 [sapD] --- C2E15_11095 [sapB]
* C2E15_11110 [sapF] --- C2E15_11100 [sapC]
* C2E15_06005 [acrA] --- C2E15_06000 [acrB]
* the complex of C2E15_06005 [acrA] + C2E15_06000 [acrB] --- C2E15_17835 [tolC]
* C2E15_04800 [lpxA] -> KDO2-lipid A

## Genes
* C2E15_08490: two-component system sensor histidine kinase PhoQ [K07637; EC 2.7.13.3]
* C2E15_08495: two-component system response regulator PhoP [K07660]
* C2E15_00810: kdo(2)-lipid
* C2E15_02685: two-component system sensor histidine kinase BasS [K07643; EC 2.7.13.3]
* C2E15_02690: two-component system response regulator BasR [K07771]
* C2E15_09910: phosphoethanolamine transferase EptA [K03760; EC 2.7.8.43]
* C2E15_11090: peptide ABC transporter substrate-binding protein SapA [K19226]
* C2E15_11095: peptide ABC transporter permease SapB [K19227]
* C2E15_11100: peptide ABC transporter permease SapC [K19228]
* C2E15_11105: peptide ABC transporter ATP-binding protein SapD [K19229]
* C2E15_11110: peptide ABC transporter ATP-binding protein SapF [K19230]
* C2E15_09040: calcium-binding protein [K01406; EC 3.4.24.40]
* C2E15_20715: two-component system sensor histidine kinase CpxA [K07640; EC 2.7.13.3]
* C2E15_20710: DNA-binding response regulator [K07662]
* C2E15_15495: N-acetylmuramoyl-L-alanine amidase AmiA [K01448; EC 3.5.1.28]
* amiC (C2E15_16980): N-acetylmuramoyl-L-alanine amidase [K01448; EC 3.5.1.28]
* C2E15_18640: N-acetylmuramoyl-L-alanine amidase AmiB [K01448; EC 3.5.1.28]
* C2E15_09815: L,D-transpeptidase [K19236]
* C2E15_04710: serine endoprotease DegP [K04771; EC 3.4.21.107]
* C2E15_21045: thiol:disulfide interchange protein DsbA [K03673; EC 1.8.4.15]
* C2E15_01890: peptidylprolyl isomerase
* C2E15_10615: AraC family transcriptional regulator [K13632]
* C2E15_06005: efflux transporter periplasmic adaptor subunit [K03585]
* C2E15_06000: hydrophobe/amphiphile efflux-1 family RND transporter [K18138]
* C2E15_17835: outer membrane channel protein TolC [K12340]
* C2E15_04800: acyl-[acyl-carrier-protein]--UDP-N-acetylglucosamine O-acyltransferase [K00677; EC 2.3.1.129]
